A KEGG organism pathway
Organism: Pleurodeles waltl (Iberian ribbed newt) (Eukaryotes > Animals > Amphibians > Caudata)
The steps and any description are KEGG's general ones. This genome's genes are matched to them by orthology.

## Reaction sequence 1
1. 1-Phosphatidyl-D-myo-inositol => 1-Phosphatidyl-1D-myo-inositol 4-phosphate. ATP + 1-Phosphatidyl-D-myo-inositol <=> ADP + 1-Phosphatidyl-1D-myo-inositol 4-phosphate (R03361, EC 2.7.1.67). Catalysed by phosphatidylinositol 4-kinase A: PI4KA (138266442); phosphatidylinositol 4-kinase type 2: PI4K2B (138248276), PI4K2A (138300355); phosphatidylinositol 4-kinase B: PI4KB (138268575).
2. 1-Phosphatidyl-1D-myo-inositol 4-phosphate => 1-Phosphatidyl-D-myo-inositol 4,5-bisphosphate. ATP + 1-Phosphatidyl-1D-myo-inositol 4-phosphate <=> ADP + 1-Phosphatidyl-D-myo-inositol 4,5-bisphosphate (R03469, EC 2.7.1.68). Catalysed by 1-phosphatidylinositol-4-phosphate 5-kinase: PIP5K1C (138268104), PIP5K1A (138268582), PIP5K1B (138287811); phosphatidylinositol-4-phosphate 5-kinase-like protein 1: PIP5KL1 (138299027).
3. 1-Phosphatidyl-D-myo-inositol 4,5-bisphosphate => D-myo-Inositol 1,4,5-trisphosphate. 1-Phosphatidyl-D-myo-inositol 4,5-bisphosphate + H2O <=> D-myo-Inositol 1,4,5-trisphosphate + 1,2-Diacyl-sn-glycerol (R03435, EC 3.1.4.11). Catalysed by phosphatidylinositol phospholipase C, gamma-1: 138282889, PLCG1 (138304075); phosphatidylinositol phospholipase C, delta: PLCD1 (138261739), PLCD4 (138286776), PLCD3 (138299574); phosphatidylinositol phospholipase C, beta: PLCB3 (138259923), PLCB2 (138260267), PLCB4 (138295690), PLCB1 (138295692); phosphatidylinositol phospholipase C, gamma-2: PLCG2 (138267586); phosphatidylinositol phospholipase C, epsilon: PLCE1 (138300452); phosphatidylinositol phospholipase C, zeta: PLCZ1 (138287156); phosphatidylinositol phospholipase C, eta: PLCH1 (138265520), PLCH2 (138300998).
4. D-myo-Inositol 1,4,5-trisphosphate => 1D-myo-Inositol 1,3,4,5-tetrakisphosphate. ATP + D-myo-Inositol 1,4,5-trisphosphate <=> ADP + 1D-myo-Inositol 1,3,4,5-tetrakisphosphate (R03433, EC 2.7.1.127). Catalysed by 1D-myo-inositol-triphosphate 3-kinase: ITPKC (138260025), ITPKA (138260367), ITPKB (138295466).

## Reaction sequence 2
1. 1D-myo-Inositol 1,3,4,5-tetrakisphosphate => 1D-myo-Inositol 1,3,4-trisphosphate. 1D-myo-Inositol 1,3,4,5-tetrakisphosphate + H2O <=> 1D-myo-Inositol 1,3,4-trisphosphate + Orthophosphate (R03430, EC 3.1.3.56). Catalysed by inositol polyphosphate 5-phosphatase INPP5A: 138265903, INPP5A (138300416); inositol polyphosphate 5-phosphatase INPP5J/K: INPP5J (138266182), INPP5K (138285756).
2. 1D-myo-Inositol 1,3,4-trisphosphate => D-myo-Inositol 3,4-bisphosphate. 1D-myo-Inositol 1,3,4-trisphosphate + H2O <=> D-myo-Inositol 3,4-bisphosphate + Orthophosphate (R03427, EC 3.1.3.57). Catalysed by inositol polyphosphate 1-phosphatase: INPP1 (138285657).
3. D-myo-Inositol 3,4-bisphosphate => 1D-myo-Inositol 3-phosphate. D-myo-Inositol 3,4-bisphosphate + H2O <=> 1D-myo-Inositol 3-phosphate + Orthophosphate (R04372, EC 3.1.3.66). Catalysed by inositol polyphosphate-4-phosphatase: INPP4A (138250019), INPP4B (138302353).
4. 1D-myo-Inositol 3-phosphate => myo-Inositol. 1D-myo-Inositol 3-phosphate + H2O <=> myo-Inositol + Orthophosphate (R01187, EC 3.1.3.25). Catalysed by myo-inositol-1(or 4)-monophosphatase: IMPA1 (138282625).

## Reaction sequence 3
1. 1D-myo-Inositol 1,3,4-trisphosphate => 1D-myo-Inositol 1,3,4,6-tetrakisphosphate. ATP + 1D-myo-Inositol 1,3,4-trisphosphate <=> ADP + 1D-myo-Inositol 1,3,4,6-tetrakisphosphate (R03429, EC 2.7.1.159). Catalysed by inositol-1,3,4-trisphosphate 5/6-kinase / inositol-tetrakisphosphate 1-kinase: 138259284, ITPK1 (138260081).
2. 1D-myo-Inositol 1,3,4,6-tetrakisphosphate => 1D-myo-Inositol 1,3,4,5,6-pentakisphosphate. ATP + 1D-myo-Inositol 1,3,4,6-tetrakisphosphate <=> ADP + 1D-myo-Inositol 1,3,4,5,6-pentakisphosphate (R03478, EC 2.7.1.140). Catalysed by inositol-polyphosphate multikinase: IPMK (138300987).
3. 1D-myo-Inositol 1,3,4,5,6-pentakisphosphate => Phytic acid. Phytic acid + ADP <=> 1D-myo-Inositol 1,3,4,5,6-pentakisphosphate + ATP (R05202, EC 2.7.1.158). Catalysed by inositol-pentakisphosphate 2-kinase: IPPK (138259154).

## Further reactions
- 1-Phosphatidyl-D-myo-inositol => Inositol 1-phosphate. 1-Phosphatidyl-D-myo-inositol + H2O <=> Inositol 1-phosphate + 1,2-Diacyl-sn-glycerol (R03332, EC 3.1.4.11, 4.6.1.13). Catalysed by phosphatidylinositol phospholipase C, gamma-1: 138282889, PLCG1; 1-phosphatidylinositol phosphodiesterase: 138267783; phosphatidylinositol phospholipase C, delta: PLCD1, PLCD4, PLCD3; phosphatidylinositol phospholipase C, beta: PLCB3, PLCB2, PLCB4, PLCB1; phosphatidylinositol phospholipase C, gamma-2: PLCG2; phosphatidylinositol phospholipase C, epsilon: PLCE1; phosphatidylinositol phospholipase C, zeta: PLCZ1; phosphatidylinositol phospholipase C, eta: PLCH1, PLCH2.
- Inositol 1-phosphate => myo-Inositol. Inositol 1-phosphate + H2O <=> myo-Inositol + Orthophosphate (R01185, EC 3.1.3.25). Catalysed by myo-inositol-1(or 4)-monophosphatase: IMPA1.
- 3-Oxopropanoate => Acetyl-CoA. 3-Oxopropanoate + CoA + NAD+ <=> Acetyl-CoA + CO2 + NADH + H+ (R00705, EC 1.2.1.18, 1.2.1.27). Catalysed by malonate-semialdehyde dehydrogenase (acetylating) / methylmalonate-semialdehyde dehydrogenase: ALDH6A1 (138260222).
- 3-Oxopropanoate => Acetyl-CoA. 3-Oxopropanoate + CoA + NADP+ <=> Acetyl-CoA + CO2 + NADPH + H+ (R00706, EC 1.2.1.18). Catalysed by malonate-semialdehyde dehydrogenase (acetylating) / methylmalonate-semialdehyde dehydrogenase: ALDH6A1.
- Glycerone phosphate => D-Glyceraldehyde 3-phosphate. D-Glyceraldehyde 3-phosphate <=> Glycerone phosphate (R01015, EC 5.3.1.1). Catalysed by triosephosphate isomerase (TIM): TPI1 (138303715).
- myo-Inositol => D-Glucuronate. myo-Inositol + Oxygen <=> D-Glucuronate + H2O (R01184, EC 1.13.99.1). Catalysed by inositol oxygenase: MIOX (138288149).
- myo-Inositol => 1-Phosphatidyl-D-myo-inositol. CDP-diacylglycerol + myo-Inositol <=> CMP + 1-Phosphatidyl-D-myo-inositol (R01802, EC 2.7.8.11). Catalysed by CDP-diacylglycerol--inositol 3-phosphatidyltransferase: CDIPT (138304220).
- 1-Phosphatidyl-D-myo-inositol => 1-Phosphatidyl-1D-myo-inositol 3-phosphate. ATP + 1-Phosphatidyl-D-myo-inositol <=> ADP + 1-Phosphatidyl-1D-myo-inositol 3-phosphate (R03362, EC 2.7.1.137, 2.7.1.154). Catalysed by phosphatidylinositol 3-kinase: PIK3C3 (138269283); phosphatidylinositol-4-phosphate 3-kinase: PIK3C2A (138284666), PIK3C2G (138287746), PIK3C2B (138299858).
- 1-Phosphatidyl-1D-myo-inositol 3-phosphate => 1-Phosphatidyl-D-myo-inositol. 1-Phosphatidyl-1D-myo-inositol 3-phosphate + H2O <=> 1-Phosphatidyl-D-myo-inositol + Orthophosphate (R03363, EC 3.1.3.64, 3.1.3.67). Catalysed by myotubularin: MTM1 (138262789); phosphatidylinositol-3,4,5-trisphosphate 3-phosphatase and dual-specificity protein phosphatase PTEN: PTEN (138300480).
- Phosphatidylinositol-3,4,5-trisphosphate => 1-Phosphatidyl-D-myo-inositol 4,5-bisphosphate. Phosphatidylinositol-3,4,5-trisphosphate + H2O <=> 1-Phosphatidyl-D-myo-inositol 4,5-bisphosphate + Orthophosphate (R04513, EC 3.1.3.67). Catalysed by phosphatidylinositol-3,4,5-trisphosphate 3-phosphatase and dual-specificity protein phosphatase PTEN: PTEN.
- 1-Phosphatidyl-D-myo-inositol 4,5-bisphosphate => 1-Phosphatidyl-1D-myo-inositol 4-phosphate. 1-Phosphatidyl-D-myo-inositol 4,5-bisphosphate + H2O <=> 1-Phosphatidyl-1D-myo-inositol 4-phosphate + Orthophosphate (R04404, EC 3.1.3.36). Catalysed by inositol polyphosphate 5-phosphatase INPP5B/F: OCRL (138265351), INPP5B (138284808); inositol polyphosphate 5-phosphatase INPP5E: INPP5E (138301295); synaptojanin: SYNJ1 (138249865), SYNJ2 (138295934).
- 1-Phosphatidyl-1D-myo-inositol 4-phosphate => 1-Phosphatidyl-1D-myo-inositol 3,4-bisphosphate. ATP + 1-Phosphatidyl-1D-myo-inositol 4-phosphate <=> ADP + 1-Phosphatidyl-1D-myo-inositol 3,4-bisphosphate (R05795, EC 2.7.1.154). Catalysed by phosphatidylinositol-4-phosphate 3-kinase: PIK3C2A, PIK3C2G, PIK3C2B.
- 1-Phosphatidyl-1D-myo-inositol 3,4-bisphosphate => 1-Phosphatidyl-1D-myo-inositol 3-phosphate. 1-Phosphatidyl-1D-myo-inositol 3,4-bisphosphate + H2O <=> 1-Phosphatidyl-1D-myo-inositol 3-phosphate + Orthophosphate (R07299, EC 3.1.3.66). Catalysed by inositol polyphosphate-4-phosphatase: INPP4A, INPP4B.
- 1-Phosphatidyl-1D-myo-inositol 3-phosphate => 1-Phosphatidyl-1D-myo-inositol 3,5-bisphosphate. ATP + 1-Phosphatidyl-1D-myo-inositol 3-phosphate <=> ADP + 1-Phosphatidyl-1D-myo-inositol 3,5-bisphosphate (R05802, EC 2.7.1.150). Catalysed by 1-phosphatidylinositol-3-phosphate 5-kinase: PIKFYVE (138285677).
- 1-Phosphatidyl-1D-myo-inositol 3,5-bisphosphate => 1-Phosphatidyl-1D-myo-inositol 5-phosphate. 1-Phosphatidyl-1D-myo-inositol 3,5-bisphosphate + H2O <=> 1-Phosphatidyl-1D-myo-inositol 5-phosphate + Orthophosphate (R10928, EC 3.1.3.95). Catalysed by myotubularin: MTM1; myotubularin-related protein 1/2: MTMR2 (138248648), MTMR1 (138262753); myotubularin-related protein 3/4: MTMR3 (138266156), MTMR4 (138286507); myotubularin-related protein 6/7/8: MTMR7 (138246186), MTMR6 (138248564), MTMR8 (138261521); myotubularin-related protein 14: MTMR14 (138258850).
- 1-Phosphatidyl-1D-myo-inositol 5-phosphate => 1-Phosphatidyl-D-myo-inositol 4,5-bisphosphate. ATP + 1-Phosphatidyl-1D-myo-inositol 5-phosphate <=> ADP + 1-Phosphatidyl-D-myo-inositol 4,5-bisphosphate (R05803, EC 2.7.1.149). Catalysed by 1-phosphatidylinositol-5-phosphate 4-kinase: PIP4K2C (138292298), PIP4K2B (138299308).
- 1-Phosphatidyl-D-myo-inositol 4,5-bisphosphate => Phosphatidylinositol-3,4,5-trisphosphate. ATP + 1-Phosphatidyl-D-myo-inositol 4,5-bisphosphate <=> ADP + Phosphatidylinositol-3,4,5-trisphosphate (R04545, EC 2.7.1.153). Catalysed by phosphatidylinositol-4,5-bisphosphate 3-kinase catalytic subunit alpha/beta/delta: PIK3CA (138265391), PIK3CB (138265774), 138266898, PIK3CD (138301083); phosphatidylinositol-4,5-bisphosphate 3-kinase catalytic subunit gamma: 138258876, PIK3CG (138288325).
- Phosphatidylinositol-3,4,5-trisphosphate => 1-Phosphatidyl-1D-myo-inositol 3,4-bisphosphate. Phosphatidylinositol-3,4,5-trisphosphate + H2O <=> 1-Phosphatidyl-1D-myo-inositol 3,4-bisphosphate + Orthophosphate (R09827, EC 3.1.3.36, 3.1.3.86). Catalysed by inositol polyphosphate 5-phosphatase INPP5B/F: OCRL, INPP5B; phosphatidylinositol-3,4,5-trisphosphate 5-phosphatase 1: INPP5D (138265759); phosphatidylinositol-3,4,5-trisphosphate 5-phosphatase 2: INPPL1 (138249727), 138261141; inositol polyphosphate 5-phosphatase INPP5E: INPP5E; synaptojanin: SYNJ1, SYNJ2.
- 1-Phosphatidyl-1D-myo-inositol 3,5-bisphosphate => 1-Phosphatidyl-1D-myo-inositol 3-phosphate. 1-Phosphatidyl-1D-myo-inositol 3,5-bisphosphate + H2O <=> 1-Phosphatidyl-1D-myo-inositol 3-phosphate + Orthophosphate (R12124, EC 3.1.3.-). Catalysed by phosphatidylinositol 3,5-bisphosphate 5-phosphatase: FIG4 (138285196).
- 1-Phosphatidyl-1D-myo-inositol 4-phosphate => 1-Phosphatidyl-D-myo-inositol. 1-Phosphatidyl-1D-myo-inositol 4-phosphate + H2O <=> 1-Phosphatidyl-D-myo-inositol + Orthophosphate (R11680, EC 3.1.3.-). Catalysed by phosphatidylinositol 4-phosphatase: SACM1L (138267361); phosphatidylinositol 4-phosphatase: INPP5F (138300204).
- D-myo-Inositol 1,4,5-trisphosphate => 1D-myo-Inositol 1,4-bisphosphate. D-myo-Inositol 1,4,5-trisphosphate + H2O <=> 1D-myo-Inositol 1,4-bisphosphate + Orthophosphate (R03394, EC 3.1.3.56). Catalysed by inositol polyphosphate 5-phosphatase INPP5A: 138265903, INPP5A; inositol polyphosphate 5-phosphatase INPP5J/K: INPP5J, INPP5K.
- 1D-myo-Inositol 1,4-bisphosphate => myo-Inositol 4-phosphate. 1D-myo-Inositol 1,4-bisphosphate + H2O <=> myo-Inositol 4-phosphate + Orthophosphate (R03393, EC 3.1.3.57). Catalysed by inositol polyphosphate 1-phosphatase: INPP1.
- myo-Inositol 4-phosphate => myo-Inositol. myo-Inositol 4-phosphate + H2O <=> myo-Inositol + Orthophosphate (R01186, EC 3.1.3.25). Catalysed by myo-inositol-1(or 4)-monophosphatase: IMPA1.
- D-myo-Inositol 1,4,5-trisphosphate => 1D-myo-Inositol 1,4,5,6-tetrakisphosphate. ATP + D-myo-Inositol 1,4,5-trisphosphate <=> ADP + 1D-myo-Inositol 1,4,5,6-tetrakisphosphate (R05800, EC 2.7.1.151). Catalysed by inositol-polyphosphate multikinase: IPMK.
- 1D-myo-Inositol 1,4,5,6-tetrakisphosphate => 1D-myo-Inositol 1,3,4,5,6-pentakisphosphate. ATP + 1D-myo-Inositol 1,4,5,6-tetrakisphosphate <=> ADP + 1D-myo-Inositol 1,3,4,5,6-pentakisphosphate (R05801, EC 2.7.1.151). Catalysed by inositol-polyphosphate multikinase: IPMK.
- 1D-myo-Inositol 1,3,4,5-tetrakisphosphate => D-myo-Inositol 1,4,5-trisphosphate. 1D-myo-Inositol 1,3,4,5-tetrakisphosphate + H2O <=> D-myo-Inositol 1,4,5-trisphosphate + Orthophosphate (R03434, EC 3.1.3.62). Catalysed by multiple inositol-polyphosphate phosphatase / 2,3-bisphosphoglycerate 3-phosphatase: MINPP1 (138300477).
- 1D-myo-Inositol 1,3,4-trisphosphate => 1D-myo-Inositol 1,3,4,5-tetrakisphosphate. ATP + 1D-myo-Inositol 1,3,4-trisphosphate <=> ADP + 1D-myo-Inositol 1,3,4,5-tetrakisphosphate (R03428, EC 2.7.1.159). Catalysed by inositol-1,3,4-trisphosphate 5/6-kinase / inositol-tetrakisphosphate 1-kinase: 138259284, ITPK1.
- Phytic acid => 1-Diphosinositol pentakisphosphate. ATP + Phytic acid <=> ADP + 1-Diphosinositol pentakisphosphate (R05799, EC 2.7.4.24). Catalysed by inositol-hexakisphosphate/diphosphoinositol-pentakisphosphate 1-kinase: PPIP5K1 (138284141), PPIP5K2 (138285795).
- 1-Diphosinositol pentakisphosphate => 1D-myo-Inositol 1,5-bis(diphosphate) 2,3,4,6-tetrakisphosphate. ATP + 1-Diphosinositol pentakisphosphate <=> ADP + 1D-myo-Inositol 1,5-bis(diphosphate) 2,3,4,6-tetrakisphosphate (R10548, EC 2.7.4.21). Catalysed by inositol-hexakisphosphate 5-kinase: IP6K2 (138258900), IP6K1 (138259263), IP6K3 (138300028).
- Phytic acid => 5-PP-InsP5. ATP + Phytic acid <=> ADP + 5-PP-InsP5 (R09087, EC 2.7.4.21). Catalysed by inositol-hexakisphosphate 5-kinase: IP6K2, IP6K1, IP6K3.
- 5-PP-InsP5 => 1D-myo-Inositol 1,5-bis(diphosphate) 2,3,4,6-tetrakisphosphate. ATP + 5-PP-InsP5 <=> ADP + 1D-myo-Inositol 1,5-bis(diphosphate) 2,3,4,6-tetrakisphosphate (R08964, EC 2.7.4.24). Catalysed by inositol-hexakisphosphate/diphosphoinositol-pentakisphosphate 1-kinase: PPIP5K1, PPIP5K2.
- D-myo-Inositol 1,3-bisphosphate => Inositol 1-phosphate. D-myo-Inositol 1,3-bisphosphate + H2O <=> Inositol 1-phosphate + Orthophosphate (R03330, EC 3.1.3.64). Catalysed by myotubularin: MTM1.
- 1D-myo-Inositol 3,4,5,6-tetrakisphosphate <=> 1D-myo-Inositol 1,3,4,5,6-pentakisphosphate. ATP + 1D-myo-Inositol 3,4,5,6-tetrakisphosphate <=> ADP + 1D-myo-Inositol 1,3,4,5,6-pentakisphosphate (R03479, EC 2.7.1.134). Catalysed by inositol-1,3,4-trisphosphate 5/6-kinase / inositol-tetrakisphosphate 1-kinase: 138259284, ITPK1.
- D-Glucose 6-phosphate <=> 1D-myo-Inositol 3-phosphate (R07324, EC 5.5.1.4). Catalysed by myo-inositol-1-phosphate synthase: ISYNA1 (138268650).

The pathway described above: Inositol phosphate metabolism - Pleurodeles waltl (Iberian ribbed newt)
KEGG pathway pwl00562
Class: Metabolism > Carbohydrate metabolism

## Modules complete in this genome
- Inositol phosphate metabolism, PI=> PIP2 => Ins(1,4,5)P3 => Ins(1,3,4,5)P4 (M00130)
- Inositol phosphate metabolism, Ins(1,3,4,5)P4 => Ins(1,3,4)P3 => myo-inositol (M00131)
- Inositol phosphate metabolism, Ins(1,3,4)P3 => phytate (M00132)
